EMBL GEMs Balneola vulgaris DSM 17893: Reactions with no subsystem
Organism: Balneola vulgaris DSM 17893
25 reactions and 16 genes.

1. Alcohol dehydrogenase (butanol) NADP depnedent, EC 1.1.1, 1.1.1.-, 1.1.1.1
   NADP+ + Butanol -> Butanal + H+ + NADPH  (cytosol)
   Genes: WP_018127123.1

2. Arsenate reductase (thioredoxin), EC 1.20.4.4
   Arsenate + Reduced thioredoxin -> Arsenite + H2O + Oxidized thioredoxin  (cytosol)
   Genes: WP_018128426.1

3. 4 carboxymuconolactone decarboxylase, EC 4.1.1.44
   4-Carboxymuconolactone -> CO2 + H+ + 5-Oxo-4,5-dihydrofuran-2-acetate  (cytosol)

4. CYSS2, EC 2.5.1.47
   O-Acetyl-L-serine + Thiosulfate -> Acetate + S-Sulfo-L-cysteine  (cytosol)
   Genes: WP_018127080.1

5. 3 hydroxyacyl CoA dehydratase  3 hydroxydodecanoyl CoA
   (S)-3-Hydroxydodecanoyl-CoA <-> H2O + Trans Dodec 2 enoyl CoA  (cytosol)
   Genes: WP_018128336.1

6. 3 hydroxyacyl CoA dehydrogenase  acetoacetyl CoA
   Acetoacetyl-CoA + H+ + NADH <-> NAD+ + S 3 Hydroxybutyryl CoA  (cytosol)
   Genes: WP_018127994.1 or WP_040368369.1

7. 3 hydroxyacyl CoA dehydratase  3 hydroxybutanoyl CoA
   S 3 Hydroxybutyryl CoA <-> Crotonoyl-CoA + H2O  (cytosol)
   Genes: WP_018128336.1

8. IMP cyclohydrolase, EC 3.5.4.10
   5-Formamido-1-(5-phospho-D-ribosyl)imidazole-4-carboxamide -> H2O + IMP  (cytosol)
   Genes: WP_018127795.1

9. 3-ketoacyl-CoA thiolase, EC 2.3.1.9
   3-Oxohexanoyl-CoA + CoA -> Acetyl-CoA + Butanoyl-CoA  (cytosol)
   Genes: WP_018127364.1

10. 3-ketoacyl-CoA thiolase, EC 2.3.1.9
   3-Oxooctanoyl-CoA + CoA -> Acetyl-CoA + Hexanoyl-CoA (n-C6:0CoA)  (cytosol)
   Genes: WP_018127364.1

11. 3-ketoacyl-CoA thiolase, EC 2.3.1.9
   3-Oxodecanoyl-CoA + CoA -> Acetyl-CoA + Octanoyl-CoA (n-C8:0CoA)  (cytosol)
   Genes: WP_018127364.1

12. 3-ketoacyl-CoA thiolase, EC 2.3.1.9
   3-Oxododecanoyl-CoA + CoA -> Acetyl-CoA + Decanoyl-CoA (n-C10:0CoA)  (cytosol)
   Genes: WP_018127364.1

13. 3-ketoacyl-CoA thiolase, EC 2.3.1.9
   3-Oxotetradecanoyl-CoA + CoA -> Acetyl-CoA + Dodecanoyl-CoA (n-C12:0CoA)  (cytosol)
   Genes: WP_018127364.1

14. 3-ketoacyl-CoA thiolase, EC 2.3.1.9
   3-Oxohexadecanoyl-CoA + CoA -> Acetyl-CoA + Tetradecanoyl-CoA (n-C14:0CoA)  (cytosol)
   Genes: WP_018127364.1

15. Phosphoglycerate kinase
   3-Phospho-D-glyceroyl phosphate + ADP <-> 3-Phospho-D-glycerate + ATP  (cytosol)
   Genes: WP_018127737.1

16. Phosphoglycerate mutase, EC 5.4.2.12
   3-Phospho-D-glycerate <-> D-Glycerate 2-phosphate  (cytosol)
   Genes: WP_018126897.1

17. PPGKr, EC 3.1.3.9
   D-Glucose 6-phosphate + H2O -> D-Glucose + Phosphate  (cytosol)
   Genes: WP_018127463.1

18. L-alanine dehydrogenase, EC 1.4.1.1
   H+ + NADH + Ammonium + Pyruvate -> L-Alanine + H2O + NAD+  (cytosol)
   Genes: WP_018127874.1

19. Biomass reaction
   0.000215957 10-Formyltetrahydrofolate + 0.497466 L-Alanine + 0.000215957 S-Adenosyl-L-methionine + 0.286451 L-Arginine + 0.233442 L-Asparagine + 0.233442 L-Aspartate + 52.4155 ATP + 0.00504062 Calcium + 0.00504062 Chloride + 0.000557809 CoA + 9.68419e-05 Co2+ + 0.129292 CTP + 0.000686609 Cu2+ + 0.0886878 L-Cysteine + 0.0253397 DATP + 0.0261638 DCTP + 0.0261638 DGTP + 0.0253397 DTTP + 0.000215957 FAD + 0.00650293 Fe2+ + 0.00756142 Fe3+ + 0.254849 L-Glutamine + 0.254849 L-Glutamate + 0.59329 Glycine + 0.208303 GTP + 47.0666 H2O + 0.0917461 L-Histidine + 0.281354 L-Isoleucine + 0.189029 Potassium + 0.436303 L-Leucine + 0.332324 L-Lysine + 0.148832 L-Methionine + 0.00840103 Magnesium + 0.000215957 5,10-Methylenetetrahydrofolate + 0.000669178 Mn2+ + 9.68419e-05 Menaquinol 8 + 0.00177318 NAD+ + 0.000432883 NADP+ + 0.179414 L-Phenylalanine + 0.214074 L-Proline + 0.000215957 Pyridoxal 5'-phosphate + 0.000215957 Riboflavin + 0.208977 L-Serine + 0.004201 Sulfate + 0.000215957 5,6,7,8-Tetrahydrofolate + 0.000215957 Thiamine diphosphate + 0.245675 L-Threonine + 0.0550478 L-Tryptophan + 0.133541 L-Tyrosine + 0.0968419 Undecaprenyl-diphospho-N-acetylmuramoyl-(N-acetylglucosamine)-L-ala-D-glu-meso-2,6-diaminopimeloyl-D-ala-D-ala + 0.139553 UTP + 0.409798 L-Valine + 0.000330231 Zinc -> 52.2462 ADP + 52.2462 H+ + 52.242 Phosphate + 0.749462 Diphosphate  (cytosol)

20. Oxygen Independent coproporphyrinogen-III oxidase
   2 S-Adenosyl-L-methionine + Coproporphyrinogen III + 2 NADPH + 2 Ferredoxin (oxidized form 4:2) -> 2 CO2 + 2 5'-Deoxyadenosine + 2 H+ + 2 L-Methionine + 2 NADP+ + Protoporphyrinogen IX + 2 Ferredoxin (reduced form 4:2)  (cytosol)
   Genes: WP_026167329.1

21. Sulfite reductase (ferredoxin dependent)
   8 H+ + Sulfite + 3 Ferredoxin (reduced form 4:2) -> 3 H2O + Hydrogen sulfide + 3 Ferredoxin (oxidized form 4:2)  (cytosol)

22. Cysteine lyase (nadph)
   L-Cysteine + H+ + NADPH -> L-Alanine + Hydrogen sulfide + NADP+  (cytosol)
   Genes: WP_018127845.1

23. Cystathionine g lyase
   H2O + L Cystathionine -> 2-Oxobutanoate + L-Cysteine + Ammonium  (cytosol)
   Genes: WP_018127157.1

24. Cystathionine b lyase
   H2O + L Cystathionine -> L-Homocysteine + Ammonium + Pyruvate  (cytosol)
   Genes: WP_018127432.1

25. Cystathionine b synthase
   L-Homocysteine + L-Serine -> H2O + L Cystathionine  (cytosol)